Lipoprotein biosynthesis (diacylglyceryl transfer) in Barnesiella intestinihominis YIT 11860

Class: Protein modification. Proteins placed by automatic annotation (unreviewed entries).

Member: phosphatidylglycerol--prolipoprotein diacylglyceryl transferase (EC 2.5.1.145). Genes: lgt (HMPREF9448_02346, K0WUR0), lgt (HMPREF9448_01039, K0XLA4)
  L-cysteinyl-[prolipoprotein] + a 1,2-diacyl-sn-glycero-3-phospho-(1'-sn-glycerol) = an S-1,2-diacyl-sn-glyceryl-L-cysteinyl-[prolipoprotein] + sn-glycerol 1-phosphate + H(+) [RHEA:56712]
